Organism: Aromatoleum tolulyticum. Proteins placed by automatic annotation (unreviewed entries).

Sub-pathway: ADP-L-glycero-beta-D-manno-heptose from D-glycero-beta-D-manno-heptose 7-phosphate
Step 4 of 4: ADP-glyceromanno-heptose 6-epimerase (EC 5.1.3.20). Genes: hldD (SAMN05421829_113100, A0A1N7A623)
  ADP-D-glycero-beta-D-manno-heptose = ADP-L-glycero-beta-D-manno-heptose [RHEA:17577]

Pathway: ADP-L-glycero-beta-D-manno-heptose biosynthesis (nucleotide-sugar biosynthesis) in Aromatoleum tolulyticum.
